A KEGG organism pathway
Organism: Agrilutibacter terrestris (Prokaryotes > Bacteria > other Gammaproteobacteria > Agrilutibacter)
Projected from a reference pathway through KEGG orthologs, so not all of it need apply to this organism.

Reaction sequence 1
1) L-Tyrosine <=> 3-(4-Hydroxyphenyl)pyruvate. L-Tyrosine + 2-Oxoglutarate <=> 3-(4-Hydroxyphenyl)pyruvate + L-Glutamate (R00734, EC 2.6.1.1, 2.6.1.9). Catalysed by aspartate aminotransferase: H8B22_10585; histidinol-phosphate aminotransferase: H8B22_13525, H8B22_14305.
2) 3-(4-Hydroxyphenyl)pyruvate => Homogentisate. 3-(4-Hydroxyphenyl)pyruvate + Oxygen <=> Homogentisate + CO2 (R02521, EC 1.13.11.27). Catalysed by 4-hydroxyphenylpyruvate dioxygenase: hppD (H8B22_04420).
3) Homogentisate => 4-Maleylacetoacetate. Homogentisate + Oxygen <=> 4-Maleylacetoacetate (R02519, EC 1.13.11.5). Catalysed by homogentisate 1,2-dioxygenase: H8B22_04415.
4) 4-Maleylacetoacetate <=> 4-Fumarylacetoacetate (R03181, EC 5.2.1.2). Catalysed by maleylacetoacetate isomerase: maiA (H8B22_04255).
5) 4-Fumarylacetoacetate => Acetoacetate + Fumarate. Acetoacetate + Fumarate <=> 4-Fumarylacetoacetate + H2O (R01364, EC 3.7.1.2). Catalysed by fumarylacetoacetate (FAA) hydrolase: H8B22_04260.

Further reactions
Tyramine => 4-Hydroxyphenylacetaldehyde. Tyramine + H2O + Oxygen <=> 4-Hydroxyphenylacetaldehyde + Ammonia + Hydrogen peroxide (R02382, EC 1.4.3.4). Catalysed by monoamine oxidase: H8B22_04985.
3-Fumarylpyruvate => Pyruvate + Fumarate. 3-Fumarylpyruvate + H2O <=> Fumarate + Pyruvate (R01085, EC 3.7.1.20). Catalysed by fumarylpyruvate hydrolase: H8B22_09795.
Dopamine => 3,4-Dihydroxyphenylacetaldehyde. Dopamine + H2O + Oxygen <=> 3,4-Dihydroxyphenylacetaldehyde + Ammonia + Hydrogen peroxide (R04300, EC 1.4.3.4). Catalysed by monoamine oxidase: H8B22_04985.
3-Methoxytyramine => 3-Methoxy-4-hydroxyphenylacetaldehyde. 3-Methoxytyramine + H2O + Oxygen <=> 3-Methoxy-4-hydroxyphenylacetaldehyde + Hydrogen peroxide + Ammonia (R04890, EC 1.4.3.4). Catalysed by monoamine oxidase: H8B22_04985.
L-Noradrenaline => 3,4-Dihydroxymandelaldehyde. L-Noradrenaline + H2O + Oxygen <=> 3,4-Dihydroxymandelaldehyde + Ammonia + Hydrogen peroxide (R02532, EC 1.4.3.4). Catalysed by monoamine oxidase: H8B22_04985.
L-Normetanephrine => 3-Methoxy-4-hydroxyphenylglycolaldehyde. L-Normetanephrine + H2O + Oxygen <=> 3-Methoxy-4-hydroxyphenylglycolaldehyde + Ammonia + Hydrogen peroxide (R04893, EC 1.4.3.4). Catalysed by monoamine oxidase: H8B22_04985.
L-Adrenaline => 3,4-Dihydroxymandelaldehyde. L-Adrenaline + H2O + Oxygen <=> 3,4-Dihydroxymandelaldehyde + Methylamine + Hydrogen peroxide (R02919, EC 1.4.3.4). Catalysed by monoamine oxidase: H8B22_04985.
L-Metanephrine => 3-Methoxy-4-hydroxyphenylglycolaldehyde. L-Metanephrine + H2O + Oxygen <=> 3-Methoxy-4-hydroxyphenylglycolaldehyde + Hydrogen peroxide + Methylamine (R04894, EC 1.4.3.4). Catalysed by monoamine oxidase: H8B22_04985.
3,4-Dihydroxyphenylethyleneglycol <=> 3,4-Dihydroxymandelaldehyde. 3,4-Dihydroxyphenylethyleneglycol + NAD+ <=> 3,4-Dihydroxymandelaldehyde + NADH + H+ (R04880, EC 1.1.1.1). Catalysed by S-(hydroxymethyl)glutathione dehydrogenase / alcohol dehydrogenase: H8B22_11235.

Name of this pathway: Tyrosine metabolism - Agrilutibacter terrestris
KEGG pathway lsx00350
Class: Metabolism > Amino acid metabolism
